Metabolic network seed_Seed208964_1 of Pseudomonas aeruginosa (strain ATCC 15692 / DSM 22644 / CIP 104116 / JCM 14847 / LMG 12228 / 1C / PRS 101 / PAO1): one group of reactions.

- L-Glutamate:NADP+ oxidoreductase (deaminating) (rxn00184): NADP(+) + L-glutamate + H2O <=> 2-oxoglutarate + NADPH + H(+) + NH4(+) [cytoplasm]. Genes: peg.4588
- L-glutamate:ferredoxin oxidoreductase (transaminating) (rxn12822): 2-oxoglutarate + 2 a reduced ferredoxin [iron-sulfur] cluster + L-glutamine <=> 2 an oxidized ferredoxin [iron-sulfur] cluster + 2 L-glutamate [cytoplasm]. Genes: peg.3602
- L-Glutamate:NADP+ oxidoreductase (transaminating) (rxn00085): NADP(+) + 2 L-glutamate <=> 2-oxoglutarate + NADPH + H(+) + L-glutamine [cytoplasm]. Genes: peg.5032 and peg.5033
- glycine:oxygen oxidoreductase (deaminating) (rxn00269): glycine + O2 + H2O => glyoxylate + NH4(+) + H2O2 [cytoplasm]. Genes: peg.4548
- Pyridoxine 5-phosphate:oxygen oxidoreductase (rxn00209): pyridoxine 5'-phosphate + O2 => pyridoxal 5'-phosphate + H2O2 [cytoplasm]. Genes: peg.1050 or peg.4215 or peg.5609
- Pyridoxamine-5'-phosphate:oxygen oxidoreductase (deaminating) (rxn00208): pyridoxamine 5'-phosphate + O2 + H2O => pyridoxal 5'-phosphate + NH4(+) + H2O2 [cytoplasm]. Genes: peg.1050 or peg.4215 or peg.5609
- Pyridoxine:oxygen oxidoreductase (deaminating) (rxn01252): pyridoxine + O2 => pyridoxal + H2O2 [cytoplasm]. Genes: peg.3709
- L-Valine:NAD+ oxidoreductase(deaminating) (rxn01045): NADH + H(+) + NH4(+) + 3-methyl-2-oxobutanoate <=> NAD(+) + L-valine + H2O [cytoplasm]. Genes: peg.3418
- D-Proline:oxygen oxidoreductase (rxn02071): D-proline + O2 => H2O2 + 1-pyrroline-2-carboxylate [cytoplasm]. Genes: peg.1268
- cis-4-Hydroxy-D-proline:oxygen oxidoreductase (deaminating) (rxn02946): cis-4-hydroxy-D-proline + O2 => 4-hydroxy-1-pyrroline-2-carboxylate + H(+) + H2O2 [cytoplasm]. Genes: peg.1268
- glycine oxidase (rxn07295): glycine => 2-iminoacetate [cytoplasm]. Genes: peg.4548
- glycine:lipoylprotein oxidoreductase (decarboxylating and acceptor-aminomethylating) (rxn06377): glycine + Lipoylprotein => CO2 + S Aminomethyldihydrolipoylprotein [cytoplasm]. Genes: peg.2445 or peg.5210
- L-glutamate:NAD+ oxidoreductase (deaminating) (rxn00182): NADH + 2-oxoglutarate + H(+) + NH4(+) <=> NAD(+) + L-glutamate + H2O [cytoplasm]. Genes: peg.3068
- D-Amino acid dehydrogenase (rxn08291): D-alanine + FAD + H2O <=> FADH2 + 2 H(+) + pyruvate + NH4(+) [cytoplasm]. Genes: peg.5301
- L-Aspartic acid:oxygen oxidoreductase (deaminating) (rxn00262): L-aspartate + O2 + H2O => oxaloacetate + NH4(+) + H2O2 [cytoplasm]. Genes: peg.762
- L-Isoleucine:NAD+ oxidoreductase(deaminating) (rxn01573): NADH + (S)-3-methyl-2-oxopentanoate + H(+) + NH4(+) <=> L-isoleucine + NAD(+) + H2O [cytoplasm]. Genes: peg.3418
- L-leucine:NAD+ oxidoreductase (deaminating) (rxn00804): NADH + H(+) + 4-methyl-2-oxopentanoate + NH4(+) <=> L-leucine + NAD(+) + H2O [cytoplasm]. Genes: peg.3418
- L-aspartate:oxygen oxidoreductase (rxn00338): L-aspartate + O2 => Iminoaspartate + H2O2 [cytoplasm]. Genes: peg.762

Group: Oxidoreductases: acting on the CH-NH2 group of donors (EC 1.4)
